MAPK targets/ Nuclear events mediated by MAP kinases

Organism: Sus scrofa
Source: Reactome R-SSC-450282

Inferred computationally, by protein orthology, from the curated human pathway; names of forms and residue numbers follow that pathway's proteins.

Evidence (PubMed): 12471242, 16393692, 19767751, 17158707, 17637696

Part of: MAP kinase activation
Sub-pathways:
- Activation of the AP-1 family of transcription factors
- ERK/MAPK targets
- CREB phosphorylation

Members (sub-pathways included) (27): ATF1, ATF2, CREB1, DUSP3, DUSP4, DUSP6, DUSP7, FOS, JUN, MAPK1, MAPK10, MAPK11, MAPK14, MAPK3, MAPK7, MAPK8, MAPK9, MAPKAPK2, PPP2CA, PPP2CB, PPP2R1A, PPP2R1B, PPP2R5D, RPS6KA1, RPS6KA2, RPS6KA5, VRK3